# Tryptophan metabolism - Corynebacterium sanguinis
KEGG pathway csan00380
Organism: Corynebacterium sanguinis (Prokaryotes > Bacteria > Actinomycetota > Corynebacterium)
Derived from the reference map by orthology, which does not show that the pathway is active here.
Class: Metabolism > Amino acid metabolism

## Reactions
- 3-Hydroxyanthranilate => Cinnavalininate. 2 3-Hydroxyanthranilate + 4 Oxygen <=> Cinnavalininate + 2 Superoxide + 2 Hydrogen peroxide + 2 H+ (R02670, EC 1.11.1.6). Catalysed by catalase: E3227_01705, E3227_03340.
- 2-Oxoadipate => Glutaryl-CoA. 2-Oxoadipate + CoA + NAD+ <=> Glutaryl-CoA + CO2 + NADH + H+ (R01933, EC 1.2.1.-). Catalysed by dihydrolipoyl dehydrogenase: lpdA (E3227_02945).
- Glutaryl-CoA => Crotonoyl-CoA. Glutaryl-CoA + Electron-transferring flavoprotein <=> Crotonoyl-CoA + Reduced electron-transferring flavoprotein + CO2 (R02488, EC 1.3.8.6). Catalysed by glutaryl-CoA dehydrogenase: E3227_00365, E3227_03610, E3227_04220, E3227_06545, E3227_06555, E3227_06560.
- Crotonoyl-CoA => (S)-3-Hydroxybutanoyl-CoA. (S)-3-Hydroxybutanoyl-CoA <=> Crotonoyl-CoA + H2O (R03026, EC 4.2.1.17). Catalysed by enoyl-CoA hydratase: E3227_00370.
- Acetoacetyl-CoA => Acetyl-CoA. 2 Acetyl-CoA <=> CoA + Acetoacetyl-CoA (R00238, EC 2.3.1.9). Catalysed by acetyl-CoA C-acetyltransferase: E3227_00375, E3227_06535, E3227_07350.
